Acarbose and validamycin biosynthesis - Entomomonas sp. E2T0
KEGG pathway ento00525
Organism: Entomomonas sp. E2T0 (Prokaryotes > Bacteria > other Gammaproteobacteria > Entomomonas)
Genes are placed on KEGG's reference pathway by orthology. The organism may not use every step.
Only part of this genome's gene assignments is listed here.
Class: Metabolism > Biosynthesis of other secondary metabolites

[Reactions]
* D-Glucose 1-phosphate => dTDP-glucose. dTTP + D-Glucose 1-phosphate <=> Diphosphate + dTDP-glucose (R02328, EC 2.7.7.24). Catalysed by glucose-1-phosphate thymidylyltransferase: rfbA (MTZ49_08320).
* dTDP-glucose => dTDP-4-oxo-6-deoxy-D-glucose. dTDP-glucose <=> dTDP-4-oxo-6-deoxy-D-glucose + H2O (R06513, EC 4.2.1.46). Catalysed by dTDP-glucose 4,6-dehydratase: rfbB (MTZ49_11615).
